Fatty acid beta-oxidation in Kribbella pratensis

Class: Lipid metabolism. Proteins placed by automatic annotation (unreviewed entries).

Member: 3-hydroxyacyl-CoA dehydrogenase (EC 1.1.1.35). Genes: EV653_1345 (A0A4R8CIE2), EV653_1413 (A0A4R8CIQ0)
  a (3S)-3-hydroxyacyl-CoA + NAD(+) = a 3-oxoacyl-CoA + NADH + H(+) [RHEA:22432]
